Glycolate biosynthesis in Aquisalinus flavus

Class: Organic acid metabolism. Proteins placed by automatic annotation (unreviewed entries).

Sub-pathway: glycolate from 2-phosphoglycolate
Step 1 of 1: phosphoglycolate phosphatase (EC 3.1.3.18). Genes: gph (GCM10011342_16200, A0A8J2V557)
  2-phosphoglycolate + H2O = glycolate + phosphate [RHEA:14369]
